Lipopolysaccharide biosynthesis in Bacillus paramobilis
Subsystem of 2817477.3 (emmamglass/ProbioticsAndWomensHealth), a genome-scale metabolic model of Bacillus paramobilis. It holds 4 reactions and 5 genes.
The model file names no subsystems; reactions are grouped by the subsystem or pathway that their identifiers have in BiGG, VMH, KEGG or MetaCyc, so a group may be only a fragment of its pathway.
Gene identifiers with a prefix, such as lyj:FKV23_08795, appear to be sequence matches in KEGG and can belong to other species.

- KDO + CTP => CMP-KDO + PPi + H+ in the cytosol. CTP:3-deoxy-D-manno-octulosonate cytidylyltransferase (EC 2.7.7.38), encoded by lyj:FKV23_08795.
- (5R)-5-[(1R)-1-hydroxy-2-(phosphonatooxy)ethyl]-1-O-phosphonato-alpha-D-lyxopyranose + H2O <=> 1-O-phosphonato-D-glycero-alpha-D-manno-heptopyranose + Phosphate in the cytosol. D-Glycero-Alpha-D-Manno-Heptose 1,7-Bisphosphate 7-Phosphohydrolase (EC 3.1.3.83), encoded by bwd:CT694_13535 or btt:HD73_2468 or bcer:BCK_26678.
- D-Glycero-D-manno-heptose1-7-bisphosphate + H2O <=> D-Glycero-D-manno-heptose1-phosphate + Phosphate in the cytosol. D-Glycero-Beta-D-Manno-Heptose 1,7-Bisphosphate 7-Phosphohydrolase (EC 3.1.3.82), encoded by bwd:CT694_13535 or btt:HD73_2468 or bcer:BCK_26678.
- UDP-2,3-bis(3-hydroxytetradecanoyl)glucosamine + Lipid X <=> Lipid A disaccharide + UDP in the cytosol. Udp-2,3-Bis(3-Hydroxytetradecanoyl)Glucosamine:2,3-Bis-(3-Hydroxytetradecanoyl)-Alpha-D-Glucosaminyl-1-Phosphate 2,3-Bis(3-Hydroxytetradecanoyl)-Glucosaminyltransferase (EC 2.4.1.182), encoded by bacc:BRDCF_p905.